Drug metabolism - other enzymes in Candidatus Ornithobacterium hominis
Subsystem of 2127028.3 (emmamglass/ProbioticsAndWomensHealth), a genome-scale metabolic model of Candidatus Ornithobacterium hominis. It holds 10 reactions and 11 genes.
The model file names no subsystems; reactions are grouped by the subsystem or pathway that their identifiers have in BiGG, VMH, KEGG or MetaCyc, so a group may be only a fragment of its pathway.
Gene identifiers with a prefix, such as orh:Ornrh_0203, appear to be sequence matches in KEGG and can belong to other species.

1. 6-Methylthiopurine 5'-Monophosphate Ribonucleotide:Diphosphate Phospho-D-Ribosyltransferase, EC 2.4.2.8
   6-Methylmercaptopurine + PRPP ⇌ 6-Methylthioinosine-5'-monophosphate + PPi + H+  (cytosol)
   Genes: orh:Ornrh_0203

2. 6-Thioinosine 5'-Monophosphate:Diphosphate Phospho-D-Ribosyltransferase, EC 2.4.2.8
   Mercaptopurine + PRPP ⇌ 6-Thioinosine 5'-monophosphate + PPi + H+  (cytosol)
   Genes: orh:Ornrh_0203

3. 6-thioinosine 5'-monophosphate:NAD+ oxidoreductase, EC 1.1.1.205
   6-Thioinosine 5'-monophosphate + H2O + NAD ⇌ 6-Thioxanthine 5'-monophosphate + NADH + H+  (cytosol)
   Genes: orh:Ornrh_1448 or ebv:F0358_08260 or halj:G9465_12470

4. 6-Thioxanthine 5'-Monophosphate:L-Glutamine Amido-Ligase (Amp-Forming), EC 6.3.5.2
   H2O + ATP + L-Glutamine + 6-Thioxanthine 5'-monophosphate ⇌ 6-Thioguanosine monophosphate + PPi + AMP + L-Glutamate + 3 H+  (cytosol)
   Genes: orh:Ornrh_1330

5. 6-Thioguanosine Monophosphate:Diphosphate Phospho-D-Ribosyltransferase, EC 2.4.2.8
   Thioguanine + PRPP ⇌ 6-Thioguanosine monophosphate + PPi + H+  (cytosol)
   Genes: orh:Ornrh_0203

6. 5'-deoxy-5-fluorocytidine aminohydrolase, EC 3.5.4.5
   5'-Deoxy-5-fluorocytidine + H2O + H+ ⇌ Doxifluridine + NH3  (cytosol)
   Genes: tmar:MARIT_0893 or dau:Daud_2046

7. ATP:5-fluorodeoxyuridine 5'-phosphotransferase, EC 2.7.1.21
   Floxuridine + ATP ⇌ 5-Fluorodeoxyuridine monophosphate + ADP + H+  (cytosol)
   Genes: orh:Ornrh_0740

8. 5-Fluorouridine Monophosphate:Diphosphate Phospho-Alpha-D-Ribosyl-Transferase, EC 2.4.2.10
   5-FU + PRPP → 5-Fluorouridine monophosphate + PPi + H+  (cytosol)
   Genes: orh:Ornrh_0687

9. ATP:5-fluorouridine 5'-phosphotransferase, EC 2.7.1.48
   5-Fluorouridine + ATP ⇌ ADP + H+ + 5-Fluorouridine monophosphate  (cytosol)
   Genes: orh:Ornrh_1914

10. 5-fluorouridine:phosphate alpha-D-ribosyltransferase, EC 2.4.2.3
   Ribose 1-phosphate + 5-FU → 5-Fluorouridine + Phosphate  (cytosol)
   Genes: orh:Ornrh_1289